Organism: Euhalothece natronophila Z-M001. Proteins placed by automatic annotation (unreviewed entries).

Sub-pathway: 2-amino-4-hydroxy-6-hydroxymethyl-7,8-dihydropteridine diphosphate from 7,8-dihydroneopterin triphosphate
Step 3 of 4: dihydroneopterin aldolase (EC 4.1.2.25). Genes: folB (FRE64_15705, A0A5B8NSE5)
  7,8-dihydroneopterin = 6-hydroxymethyl-7,8-dihydropterin + glycolaldehyde [RHEA:10540]
Step 4 of 4: 2-amino-4-hydroxy-6-hydroxymethyldihydropteridine diphosphokinase (EC 2.7.6.3). Genes: folK (FRE64_13050, A0A5B8NR24)
  6-hydroxymethyl-7,8-dihydropterin + ATP = (7,8-dihydropterin-6-yl)methyl diphosphate + AMP + H(+) [RHEA:11412]

Pathway: tetrahydrofolate biosynthesis (cofactor biosynthesis) in Euhalothece natronophila Z-M001.
